EMBL GEMs Cupriavidus necator N 1: Transport, Inner Membrane (part 2 of 2)
Organism: Cupriavidus necator N 1
194 reactions and 142 genes.
The model file names no subsystems; reactions are grouped by the subsystem or pathway that their identifiers have in BiGG, VMH, KEGG or MetaCyc, so a group may be only a fragment of its pathway.

100. Nitrate transport in via proton symport (periplasm) (NO3t2pp)
   H+ [periplasm] + Nitrate [periplasm] => H+ [cytosol] + Nitrate [cytosol]
   Genes: WP_013953854.1

101. Oxaloacetate transport via proton symport 2 H  periplasm (OAAt2_2pp)
   2 H+ [periplasm] + Oxaloacetate [periplasm] => 2 H+ [cytosol] + Oxaloacetate [cytosol]
   Genes: WP_013952413.1 or WP_013953013.1

102. Ornithine transport via ABC system (periplasm) (ORNabcpp), EC 3.6.3.21
   ATP [cytosol] + H2O [cytosol] + Ornithine [periplasm] => ADP [cytosol] + H+ [cytosol] + Ornithine [cytosol] + Phosphate [cytosol]
   Genes: (WP_013958612.1 and WP_013958614.1 and WP_041228965.1) or (WP_013958610.1 and WP_013958612.1 and WP_013958614.1 and WP_041228965.1)

103. Orotate transport via proton symport (2 H) (periplasm) (OROTt2_2pp)
   2 H+ [periplasm] + Orotate [periplasm] => 2 H+ [cytosol] + Orotate [cytosol]
   Genes: WP_013953013.1

104. Oxalate:Formate antiporter (periplasm) (OXFOt4pp)
   Formate [cytosol] + Oxalate [periplasm] <=> Oxalate [cytosol] + Formate [periplasm]
   Genes: WP_013953106.1

105. Phosphatidate transport via ABC system (n-C12:0, periplasm) (PA120abcpp)
   ATP [cytosol] + H2O [cytosol] + 1,2-didodecanoyl-sn-glycerol 3-phosphate [cytosol] => ADP [cytosol] + H+ [cytosol] + Phosphate [cytosol] + 1,2-didodecanoyl-sn-glycerol 3-phosphate [periplasm]
   Genes: WP_013955830.1 or WP_013955889.1

106. Phosphatidate transport via ABC system (n-C14:0, periplasm) (PA140abcpp)
   ATP [cytosol] + H2O [cytosol] + 1,2-ditetradecanoyl-sn-glycerol 3-phosphate [cytosol] => ADP [cytosol] + H+ [cytosol] + Phosphate [cytosol] + 1,2-ditetradecanoyl-sn-glycerol 3-phosphate [periplasm]
   Genes: WP_013955830.1 or WP_013955889.1

107. Phosphatidate transport via ABC system (n-C14:1, periplasm) (PA141abcpp)
   ATP [cytosol] + H2O [cytosol] + 1,2-ditetradec-7-enoyl-sn-glycerol 3-phosphate [cytosol] => ADP [cytosol] + H+ [cytosol] + Phosphate [cytosol] + 1,2-ditetradec-7-enoyl-sn-glycerol 3-phosphate [periplasm]
   Genes: WP_013955830.1 or WP_013955889.1

108. Phosphatidate transport via ABC system (n-C16:0, periplasm) (PA160abcpp)
   ATP [cytosol] + H2O [cytosol] + 1,2-dihexadecanoyl-sn-glycerol 3-phosphate [cytosol] => ADP [cytosol] + H+ [cytosol] + Phosphate [cytosol] + 1,2-dihexadecanoyl-sn-glycerol 3-phosphate [periplasm]
   Genes: WP_013955830.1 or WP_013955889.1

109. Phosphatidate transport via ABC system (n-C16:1, periplasm) (PA161abcpp)
   ATP [cytosol] + H2O [cytosol] + 1,2-dihexadec-9-enoyl-sn-glycerol 3-phosphate [cytosol] => ADP [cytosol] + H+ [cytosol] + Phosphate [cytosol] + 1,2-dihexadec-9-enoyl-sn-glycerol 3-phosphate [periplasm]
   Genes: WP_013955830.1 or WP_013955889.1

110. Phosphatidate transport via ABC system (n-C18:0, periplasm) (PA180abcpp)
   ATP [cytosol] + H2O [cytosol] + 1,2-dioctadecanoyl-sn-glycerol 3-phosphate [cytosol] => ADP [cytosol] + H+ [cytosol] + Phosphate [cytosol] + 1,2-dioctadecanoyl-sn-glycerol 3-phosphate [periplasm]
   Genes: WP_013955830.1 or WP_013955889.1

111. Phosphatidate transport via ABC system (n-C18:1, periplasm) (PA181abcpp)
   ATP [cytosol] + H2O [cytosol] + 1,2-dioctadec-11-enoyl-sn-glycerol 3-phosphate [cytosol] => ADP [cytosol] + H+ [cytosol] + Phosphate [cytosol] + 1,2-dioctadec-11-enoyl-sn-glycerol 3-phosphate [periplasm]
   Genes: WP_013955830.1 or WP_013955889.1

112. Phenylacetic acid transport via sodium symport MSF (PACt3)
   Sodium [periplasm] + Phenylacetic acid [periplasm] <=> Sodium [cytosol] + Phenylacetic acid [cytosol]
   Genes: WP_013952973.1

113. Phosphatidylethanolamine transport via ABC system (n-C12:0, periplasm) (PE120abcpp)
   ATP [cytosol] + H2O [cytosol] + Phosphatidylethanolamine (didodecanoyl, n-C12:0) [cytosol] => ADP [cytosol] + H+ [cytosol] + Phosphate [cytosol] + Phosphatidylethanolamine (didodecanoyl, n-C12:0) [periplasm]
   Genes: WP_013955830.1 or WP_013955889.1

114. Phosphatidylethanolamine transport via ABC system (n-C14:0, periplasm) (PE140abcpp)
   ATP [cytosol] + H2O [cytosol] + Phosphatidylethanolamine (ditetradecanoyl, n-C14:0) [cytosol] => ADP [cytosol] + H+ [cytosol] + Phosphate [cytosol] + Phosphatidylethanolamine (ditetradecanoyl, n-C14:0) [periplasm]
   Genes: WP_013955830.1 or WP_013955889.1

115. Phosphatidylethanolamine transport via ABC system (n-C14:1, periplasm) (PE141abcpp)
   ATP [cytosol] + H2O [cytosol] + Phosphatidylethanolamine (ditetradec-7-enoyl, n-C14:1) [cytosol] => ADP [cytosol] + H+ [cytosol] + Phosphate [cytosol] + Phosphatidylethanolamine (ditetradec-7-enoyl, n-C14:1) [periplasm]
   Genes: WP_013955830.1 or WP_013955889.1

116. Phosphatidylethanolamine transport via ABC system (n-C16:0, periplasm) (PE160abcpp)
   ATP [cytosol] + H2O [cytosol] + Phosphatidylethanolamine (dihexadecanoyl, n-C16:0) [cytosol] => ADP [cytosol] + H+ [cytosol] + Phosphate [cytosol] + Phosphatidylethanolamine (dihexadecanoyl, n-C16:0) [periplasm]
   Genes: WP_013955830.1 or WP_013955889.1

117. Phosphatidylethanolamine transport via ABC system (n-C16:1, periplasm) (PE161abcpp)
   ATP [cytosol] + H2O [cytosol] + Phosphatidylethanolamine (dihexadec-9enoyl, n-C16:1) [cytosol] => ADP [cytosol] + H+ [cytosol] + Phosphate [cytosol] + Phosphatidylethanolamine (dihexadec-9enoyl, n-C16:1) [periplasm]
   Genes: WP_013955830.1 or WP_013955889.1

118. Phosphatidylethanolamine transport via ABC system (n-C18:0, periplasm) (PE180abcpp)
   ATP [cytosol] + H2O [cytosol] + Phosphatidylethanolamine (dioctadecanoyl, n-C18:0) [cytosol] => ADP [cytosol] + H+ [cytosol] + Phosphate [cytosol] + Phosphatidylethanolamine (dioctadecanoyl, n-C18:0) [periplasm]
   Genes: WP_013955830.1 or WP_013955889.1

119. Phosphatidylethanolamine transport via ABC system (n-C18:1, periplasm) (PE181abcpp)
   ATP [cytosol] + H2O [cytosol] + Phosphatidylethanolamine (dioctadec-11-enoyl, n-C18:1) [cytosol] => ADP [cytosol] + H+ [cytosol] + Phosphate [cytosol] + Phosphatidylethanolamine (dioctadec-11-enoyl, n-C18:1) [periplasm]
   Genes: WP_013955830.1 or WP_013955889.1

120. Phosphatidylglycerol transport via ABC system (n-C12:0, periplasm) (PG120abcpp)
   ATP [cytosol] + H2O [cytosol] + Phosphatidylglycerol (didodecanoyl, n-C12:0) [cytosol] => ADP [cytosol] + H+ [cytosol] + Phosphate [cytosol] + Phosphatidylglycerol (didodecanoyl, n-C12:0) [periplasm]
   Genes: WP_013955830.1 or WP_013955889.1

121. Phosphatidylglycerol transport via ABC system (n-C14:0, periplasm) (PG140abcpp)
   ATP [cytosol] + H2O [cytosol] + Phosphatidylglycerol (ditetradecanoyl, n-C14:0) [cytosol] => ADP [cytosol] + H+ [cytosol] + Phosphate [cytosol] + Phosphatidylglycerol (ditetradecanoyl, n-C14:0) [periplasm]
   Genes: WP_013955830.1 or WP_013955889.1

122. Phosphatidylglycerol transport via ABC system (n-C14:1, periplasm) (PG141abcpp)
   ATP [cytosol] + H2O [cytosol] + Phosphatidylglycerol (ditetradec-7-enoyl, n-C14:1) [cytosol] => ADP [cytosol] + H+ [cytosol] + Phosphate [cytosol] + Phosphatidylglycerol (ditetradec-7-enoyl, n-C14:1) [periplasm]
   Genes: WP_013955830.1 or WP_013955889.1

123. Phosphatidylglycerol transport via ABC system (n-C16:0, periplasm) (PG160abcpp)
   ATP [cytosol] + H2O [cytosol] + Phosphatidylglycerol (dihexadecanoyl, n-C16:0) [cytosol] => ADP [cytosol] + H+ [cytosol] + Phosphate [cytosol] + Phosphatidylglycerol (dihexadecanoyl, n-C16:0) [periplasm]
   Genes: WP_013955830.1 or WP_013955889.1

124. Phosphatidylglycerol transport via ABC system (n-C16:1, periplasm) (PG161abcpp)
   ATP [cytosol] + H2O [cytosol] + Phosphatidylglycerol (dihexadec-9-enoyl, n-C16:1) [cytosol] => ADP [cytosol] + H+ [cytosol] + Phosphate [cytosol] + Phosphatidylglycerol (dihexadec-9-enoyl, n-C16:1) [periplasm]
   Genes: WP_013955830.1 or WP_013955889.1

125. Phosphatidylglycerol transport via ABC system (n-C18:0, periplasm) (PG180abcpp)
   ATP [cytosol] + H2O [cytosol] + Phosphatidylglycerol (dioctadecanoyl, n-C18:0) [cytosol] => ADP [cytosol] + H+ [cytosol] + Phosphate [cytosol] + Phosphatidylglycerol (dioctadecanoyl, n-C18:0) [periplasm]
   Genes: WP_013955830.1 or WP_013955889.1

126. Phosphatidylglycerol transport via ABC system (n-C18:1, periplasm) (PG181abcpp)
   ATP [cytosol] + H2O [cytosol] + Phosphatidylglycerol (dioctadec-11-enoyl, n-C18:1) [cytosol] => ADP [cytosol] + H+ [cytosol] + Phosphate [cytosol] + Phosphatidylglycerol (dioctadec-11-enoyl, n-C18:1) [periplasm]
   Genes: WP_013955830.1 or WP_013955889.1

127. Phosphatidylglycerophosphate transport via ABC system (n-C12:0, periplasm) (PGP120abcpp)
   ATP [cytosol] + H2O [cytosol] + Phosphatidylglycerophosphate (didodecanoyl, n-C12:0) [cytosol] => ADP [cytosol] + H+ [cytosol] + Phosphate [cytosol] + Phosphatidylglycerophosphate (didodecanoyl, n-C12:0) [periplasm]
   Genes: WP_013955830.1 or WP_013955889.1

128. Phosphatidylglycerophosphate transport via ABC system (n-C14:0, periplasm) (PGP140abcpp)
   ATP [cytosol] + H2O [cytosol] + Phosphatidylglycerophosphate (ditetradecanoyl, n-C14:0) [cytosol] => ADP [cytosol] + H+ [cytosol] + Phosphate [cytosol] + Phosphatidylglycerophosphate (ditetradecanoyl, n-C14:0) [periplasm]
   Genes: WP_013955830.1 or WP_013955889.1

129. Phosphatidylglycerophosphate transport via ABC system (n-C14:1, periplasm) (PGP141abcpp)
   ATP [cytosol] + H2O [cytosol] + Phosphatidylglycerophosphate (ditetradec-7-enoyl, n-C14:1) [cytosol] => ADP [cytosol] + H+ [cytosol] + Phosphate [cytosol] + Phosphatidylglycerophosphate (ditetradec-7-enoyl, n-C14:1) [periplasm]
   Genes: WP_013955830.1 or WP_013955889.1

130. Phosphatidylglycerophosphate transport via ABC system (n-C16:0, periplasm) (PGP160abcpp)
   ATP [cytosol] + H2O [cytosol] + Phosphatidylglycerophosphate (dihexadecanoyl, n-C16:0) [cytosol] => ADP [cytosol] + H+ [cytosol] + Phosphate [cytosol] + Phosphatidylglycerophosphate (dihexadecanoyl, n-C16:0) [periplasm]
   Genes: WP_013955830.1 or WP_013955889.1

131. Phosphatidylglycerophosphate transport via ABC system (n-C16:1, periplasm) (PGP161abcpp)
   ATP [cytosol] + H2O [cytosol] + Phosphatidylglycerophosphate (dihexadec-9-enoyl, n-C16:1) [cytosol] => ADP [cytosol] + H+ [cytosol] + Phosphate [cytosol] + Phosphatidylglycerophosphate (dihexadec-9-enoyl, n-C16:1) [periplasm]
   Genes: WP_013955830.1 or WP_013955889.1

132. Phosphatidylglycerophosphate transport via ABC system (n-C18:0, periplasm) (PGP180abcpp)
   ATP [cytosol] + H2O [cytosol] + Phosphatidylglycerophosphate (dioctadecanoyl, n-C18:0) [cytosol] => ADP [cytosol] + H+ [cytosol] + Phosphate [cytosol] + Phosphatidylglycerophosphate (dioctadecanoyl, n-C18:0) [periplasm]
   Genes: WP_013955830.1 or WP_013955889.1

133. Phosphatidylglycerophosphate transport via ABC system (n-C18:1, periplasm) (PGP181abcpp)
   ATP [cytosol] + H2O [cytosol] + Phosphatidylglycerophosphate (dioctadec-11-enoyl, n-C18:1) [cytosol] => ADP [cytosol] + H+ [cytosol] + Phosphate [cytosol] + Phosphatidylglycerophosphate (dioctadec-11-enoyl, n-C18:1) [periplasm]
   Genes: WP_013955830.1 or WP_013955889.1

134. L-phenylalanine reversible transport via proton symport (periplasm) (PHEt2rpp)
   H+ [periplasm] + L-Phenylalanine [periplasm] <=> H+ [cytosol] + L-Phenylalanine [cytosol]
   Genes: WP_013952716.1 or WP_013959030.1

135. Phosphate transport in via three Na+ symporter (periplasm) (PIt7ipp)
   3 Sodium [periplasm] + Phosphate [periplasm] => 3 Sodium [cytosol] + Phosphate [cytosol]
   Genes: WP_013955481.1

136. H+/Propionate symporter (periplasm) (PPAt2pp)
   H+ [periplasm] + Propionate (n-C3:0) [periplasm] => H+ [cytosol] + Propionate (n-C3:0) [cytosol]
   Genes: WP_013957335.1 or WP_013959098.1

137. Na+/Propionate symporter (periplasm) (PPAt4pp)
   Sodium [periplasm] + Propionate (n-C3:0) [periplasm] => Sodium [cytosol] + Propionate (n-C3:0) [cytosol]
   Genes: WP_013955538.1 or WP_013957335.1 or WP_013959098.1

138. 3-phenylpropionate transport via proton symport, reversible (periplasm) (PPPNt2rpp)
   H+ [periplasm] + Phenylpropanoate [periplasm] <=> H+ [cytosol] + Phenylpropanoate [cytosol]
   Genes: WP_013956303.1

139. L-proline transport via ABC system (periplasm) (PROabcpp)
   ATP [cytosol] + H2O [cytosol] + L-Proline [periplasm] => ADP [cytosol] + H+ [cytosol] + Phosphate [cytosol] + L-Proline [cytosol]
   Genes: (WP_013955925.1 and WP_013955926.1 and WP_013955928.1) or (WP_013955926.1 and WP_013955927.1 and WP_013955928.1)

140. L-proline reversible transport via proton symport (periplasm) (PROt2rpp)
   H+ [periplasm] + L-Proline [periplasm] <=> H+ [cytosol] + L-Proline [cytosol]
   Genes: WP_013953160.1 or WP_013953656.1 or WP_013959092.1

141. L-Prolinylglycine (Pro-Gly) transport via ABC system (periplasm) (PROGLYabcpp)
   ATP [cytosol] + H2O [cytosol] + L-Prolinylglycine [periplasm] => ADP [cytosol] + H+ [cytosol] + Phosphate [cytosol] + L-Prolinylglycine [cytosol]
   Genes: (WP_013952758.1 and WP_013956584.1 and WP_013957787.1 and WP_013957789.1 and WP_013958623.1) or (WP_013952758.1 and WP_013956588.1 and WP_013957789.1 and WP_013958095.1 and WP_013958097.1) or (WP_013952758.1 and WP_013957789.1 and WP_013958095.1 and WP_013958097.1 and WP_013958623.1)

142. Na+/Proline-L symporter (periplasm) (PROt4pp)
   Sodium [periplasm] + L-Proline [periplasm] => Sodium [cytosol] + L-Proline [cytosol]
   Genes: WP_013955538.1

143. Putrescine transport via ABC system (periplasm) (PTRCabcpp), EC 3.6.3.31
   ATP [cytosol] + H2O [cytosol] + Putrescine [periplasm] => ADP [cytosol] + H+ [cytosol] + Phosphate [cytosol] + Putrescine [cytosol]
   Genes: WP_013953427.1

144. P XYLtpp (P_XYLtpp)
   P-methyltoluene [periplasm] <=> P-methyltoluene [cytosol]

145. Pyruvate reversible transport via proton symport (periplasm) (PYRt2rpp)
   H+ [periplasm] + Pyruvate [periplasm] <=> H+ [cytosol] + Pyruvate [cytosol]
   Genes: WP_013957335.1 or WP_013959098.1

146. Pyruvate transport via sodium symport (PYRt4pp)
   Sodium [periplasm] + Pyruvate [periplasm] => Sodium [cytosol] + Pyruvate [cytosol]
   Genes: WP_013957335.1 or WP_013959098.1

147. D-ribose transport via ABC system (periplasm) (RIBabcpp), EC 3.6.3.17
   ATP [cytosol] + H2O [cytosol] + D-Ribose [periplasm] => ADP [cytosol] + H+ [cytosol] + Phosphate [cytosol] + D-Ribose [cytosol]
   Genes: WP_013959024.1

148. Salmochelin S4 transport via ABC system periplasm (SALCHS4abcpp)
   ATP [cytosol] + H2O [cytosol] + Salmochelin-S4 [cytosol] => ADP [cytosol] + H+ [cytosol] + Phosphate [cytosol] + Salmochelin-S4 [periplasm]
   Genes: WP_013952332.1

149. Shikimate transport in via proton symport (periplasm) (SKMt2pp)
   H+ [periplasm] + Shikimate [periplasm] => H+ [cytosol] + Shikimate [cytosol]
   Genes: WP_013953438.1 or WP_013959201.1

150. Sulfite transport via ABC system (periplasm) (SO3abcpp)
   ATP [cytosol] + H2O [cytosol] + Sulfite [periplasm] => ADP [cytosol] + H+ [cytosol] + Phosphate [cytosol] + Sulfite [cytosol]
   Genes: WP_013957102.1 and WP_013957103.1 and WP_013957104.1 and WP_013957111.1

151. Spermidine transport out via proton antiport (periplasm) (SPMDt3pp)
   Spermidine [cytosol] + H+ [periplasm] => H+ [cytosol] + Spermidine [periplasm]
   Genes: WP_010813574.1

152. Sulfoacetate transport via ABC system (periplasm) (SULFACabcpp)
   ATP [cytosol] + H2O [cytosol] + Sulfoacetate [periplasm] => ADP [cytosol] + H+ [cytosol] + Phosphate [cytosol] + Sulfoacetate [cytosol]
   Genes: WP_013957107.1 and WP_013957108.1 and WP_041228578.1

153. Taurine transport via ABC system (periplasm) (TAURabcpp), EC 3.6.3.36
   ATP [cytosol] + H2O [cytosol] + Taurine [periplasm] => ADP [cytosol] + H+ [cytosol] + Phosphate [cytosol] + Taurine [cytosol]
   Genes: (WP_013952522.1 and WP_013952523.1 and WP_013952524.1) or (WP_013957107.1 and WP_013957108.1 and WP_013957109.1)

154. Toluene transport via diffusion (TOLtpp)
   Toluene [periplasm] <=> Toluene [cytosol]

155. L-tryptophan reversible transport via proton symport (periplasm) (TRPt2rpp)
   H+ [periplasm] + L-Tryptophan [periplasm] <=> H+ [cytosol] + L-Tryptophan [cytosol]
   Genes: WP_013952716.1

156. L-tyrosine reversible transport via proton symport (periplasm) (TYRt2rpp)
   H+ [periplasm] + L-Tyrosine [periplasm] <=> H+ [cytosol] + L-Tyrosine [cytosol]
   Genes: WP_013952716.1 or WP_013959030.1

157. UHBZ1t LPAREN pp RPAREN (UHBZ1t_pp)
   H+ [periplasm] + 4-Hydroxybenzoate [periplasm] <=> 4-Hydroxybenzoate [cytosol] + H+ [cytosol]
   Genes: WP_013953885.1

158. Uracil transport in via proton symport (periplasm) (URAt2pp)
   H+ [periplasm] + Uracil [periplasm] => H+ [cytosol] + Uracil [cytosol]
   Genes: WP_013955857.1

159. Urea transport via facilitate diffusion (periplasm) (UREAtpp)
   Urea [periplasm] <=> Urea [cytosol]

160. L-valine transport via ABC system (periplasm) (VALabcpp)
   ATP [cytosol] + H2O [cytosol] + L-Valine [periplasm] => ADP [cytosol] + H+ [cytosol] + Phosphate [cytosol] + L-Valine [cytosol]
   Genes: (WP_010814623.1 and WP_013953595.1 and WP_013957418.1 and WP_013957419.1 and WP_085959683.1) or (WP_010814623.1 and WP_013957418.1 and WP_013957419.1 and WP_013957421.1 and WP_085959683.1) or (WP_010814623.1 and WP_013957418.1 and WP_013957419.1 and WP_013957866.1 and WP_085959683.1) or (WP_013953622.1 and WP_013953624.1 and WP_013957863.1 and WP_013958401.1 and WP_013958402.1)

161. Vanillateproton symport transport (VANKpp)
   H+ [periplasm] + Vanillate [periplasm] <=> H+ [cytosol] + Vanillate [cytosol]
   Genes: WP_013954187.1

162. Vanillinproton symport transport (VNLNpp)
   H+ [periplasm] + Vanillin [periplasm] <=> H+ [cytosol] + Vanillin [cytosol]
   Genes: WP_013954187.1

163. L-arabinose transport via proton symport (periplasm) (ARBt2rpp)
   L-Arabinose [periplasm] + H+ [periplasm] <=> L-Arabinose [cytosol] + H+ [cytosol]
   Genes: WP_013955484.1

164. L-arabinose transport via proton antiport (periplasm) (ARBt3ipp)
   L-Arabinose [cytosol] + H+ [periplasm] => H+ [cytosol] + L-Arabinose [periplasm]
   Genes: WP_013956875.1 or WP_013957260.1

165. L-arginine transport via ABC system (periplasm) (ARGabcpp), EC 3.6.3.21
   ATP [cytosol] + H2O [cytosol] + L-Arginine [periplasm] => ADP [cytosol] + L-Arginine [cytosol] + H+ [cytosol] + Phosphate [cytosol]
   Genes: (WP_013955142.1 and WP_041228474.1) or (WP_013958612.1 and WP_013958614.1 and WP_041228965.1) or (WP_013958610.1 and WP_013958612.1 and WP_013958614.1 and WP_041228965.1)

166. L-arginine transport out via proton antiport (cytoplasm to periplasm) (ARGt3pp)
   L-Arginine [cytosol] + H+ [periplasm] => H+ [cytosol] + L-Arginine [periplasm]
   Genes: WP_013955713.1

167. Arsenate reversible transport via symport (periplasm) (ASO4rt2rpp)
   H+ [periplasm] + Arsenate [periplasm] <=> Arsenate [cytosol] + H+ [cytosol]
   Genes: WP_013957137.1

168. Arsenate transporter via sodium antiport (periplasm) (ASO4t4pp)
   Arsenate [cytosol] + Sodium [periplasm] => Sodium [cytosol] + Arsenate [periplasm]
   Genes: WP_013957057.1

169. Cadmium (Cd+2) transport out via proton antiport (periplasm) (CD2t4pp)
   Cadmium [cytosol] + H+ [periplasm] + Potassium [periplasm] => H+ [cytosol] + Potassium [cytosol] + Cadmium [periplasm]
   Genes: (WP_013953443.1 and WP_013953976.1 and WP_013953977.1 and WP_041228229.1) or (WP_013953444.1 and WP_013953445.1 and WP_013957703.1 and WP_041228229.1)

170. Ammonium transport out via K+ antiport (periplasm) (NH4t4pp)
   Potassium [cytosol] + Ammonium [periplasm] => Ammonium [cytosol] + Potassium [periplasm]
   Genes: WP_013952869.1

171. Cobalt transport out via proton antiporter (periplasm) (COBALTt4pp)
   Co2+ [cytosol] + H+ [periplasm] + Potassium [periplasm] => H+ [cytosol] + Potassium [cytosol] + Co2+ [periplasm]
   Genes: (WP_013953443.1 and WP_013953976.1 and WP_013953977.1 and WP_041228229.1) or (WP_013953444.1 and WP_013953445.1 and WP_013957703.1 and WP_041228229.1)

172. Iron(II) transport out via antiport (periplasm) (FE2t4pp)
   Fe2+ [cytosol] + H+ [periplasm] + Potassium [periplasm] => H+ [cytosol] + Potassium [cytosol] + Fe2+ [periplasm]
   Genes: (WP_013953443.1 and WP_013953976.1 and WP_013953977.1 and WP_041228229.1) or (WP_013953444.1 and WP_013953445.1 and WP_013957703.1 and WP_041228229.1)

173. Iron (II) transport via ABC system (GTP) (periplasm) (FE2Gabcpp)
   GTP [cytosol] + H2O [cytosol] + Fe2+ [periplasm] => Fe2+ [cytosol] + GDP [cytosol] + H+ [cytosol] + Phosphate [cytosol]
   Genes: WP_013958126.1

174. Nickel transport out via antiport (periplasm) (NI2t4pp)
   Nickel [cytosol] + H+ [periplasm] + Potassium [periplasm] => H+ [cytosol] + Potassium [cytosol] + Nickel [periplasm]
   Genes: (WP_013953443.1 and WP_013953976.1 and WP_013953977.1 and WP_041228229.1) or (WP_013953444.1 and WP_013953445.1 and WP_013957703.1 and WP_041228229.1)

175. Zinc transport out via antiport (periplasm) (ZN2t4pp)
   Zinc [cytosol] + H+ [periplasm] + Potassium [periplasm] => H+ [cytosol] + Potassium [cytosol] + Zinc [periplasm]
   Genes: (WP_013953443.1 and WP_013953976.1 and WP_013953977.1 and WP_041228229.1) or (WP_013953444.1 and WP_013953445.1 and WP_013957703.1 and WP_041228229.1)

176. Citrate transport out via proton antiport (periplasm) (CITt3pp)
   Citrate [cytosol] + H+ [periplasm] => H+ [cytosol] + Citrate [periplasm]

177. Citrate transport via succinate antiport (periplasm) (CITt7pp)
   Succinate [cytosol] + Citrate [periplasm] => Citrate [cytosol] + Succinate [periplasm]
   Genes: WP_041227764.1

178. Succinate transport via proton symport (2 H) (periplasm) (SUCCt2_2pp)
   2 H+ [periplasm] + Succinate [periplasm] => 2 H+ [cytosol] + Succinate [cytosol]
   Genes: WP_013953013.1

179. CITt kt (CITt_kt)
   Citrate [periplasm] + H+ [periplasm] => Citrate [cytosol] + H+ [cytosol]
   Genes: WP_013952653.1 or WP_013958307.1

180. L-cysteine uptake via ABC system (periplasm) (CYSabcpp), EC 3.6.3.21
   ATP [cytosol] + H2O [cytosol] + L-Cysteine [periplasm] => ADP [cytosol] + L-Cysteine [cytosol] + H+ [cytosol] + Phosphate [cytosol]
   Genes: WP_013955826.1 and WP_013955827.1 and WP_041228474.1

181. L-cysteine export via facilitated transport (CYStpp)
   L-Cysteine [cytosol] => L-Cysteine [periplasm]
   Genes: WP_013958045.1 or WP_013958324.1

182. D-arabinose transport via proton symport (periplasm) (DARBt2rpp)
   H+ [periplasm] + D Arabinose [periplasm] => H+ [cytosol] + D Arabinose [cytosol]
   Genes: WP_013955484.1

183. D-arabinose transport via proton antiport (periplasm) (DARBt3ipp)
   H+ [periplasm] + D Arabinose [cytosol] => H+ [cytosol] + D Arabinose [periplasm]
   Genes: WP_013953378.1 or WP_013956875.1 or WP_013957260.1

184. Indole transport via proton symport, irreversible (periplasm) (INDOLEt2pp)
   H+ [cytosol] + Indole [cytosol] => H+ [periplasm] + Indole [periplasm]
   Genes: WP_013956648.1 or (WP_013952747.1 and WP_013956649.1) or (WP_013956648.1 and WP_013956649.1) or (WP_013956648.1 and WP_013956649.1 and WP_013957705.1) or (WP_013956648.1 and WP_013957705.1 and WP_013958476.1)

185. Indole transport via proton symport, reversible (periplasm) (INDOLEt2rpp)
   H+ [periplasm] + Indole [periplasm] <=> H+ [cytosol] + Indole [cytosol]

186. Lactose transport via proton aniport (periplasm) (LCTSt3ipp)
   Lactose [cytosol] + H+ [periplasm] => H+ [cytosol] + Lactose [periplasm]
   Genes: WP_013956875.1 or WP_013957260.1

187. Lactose transport via proton symport (periplasm) (LCTStpp)
   H+ [periplasm] + Lactose [periplasm] <=> H+ [cytosol] + Lactose [cytosol]

188. L-lysine transport via ABC system (periplasm) (LYSabcpp), EC 3.6.3.21
   ATP [cytosol] + H2O [cytosol] + L-Lysine [periplasm] => ADP [cytosol] + H+ [cytosol] + L-Lysine [cytosol] + Phosphate [cytosol]
   Genes: (WP_013955142.1 and WP_041228474.1) or (WP_013958612.1 and WP_013958614.1 and WP_041228965.1) or (WP_013958610.1 and WP_013958612.1 and WP_013958614.1 and WP_041228965.1)

189. L-lysine transport out via proton antiport (cytoplasm to periplasm) (LYSt3pp)
   L-Lysine [cytosol] + H+ [periplasm] => H+ [cytosol] + L-Lysine [periplasm]
   Genes: WP_013955480.1 or WP_013955713.1

190. L-lysine transport in via proton symport (periplasm) (LYSt2pp)
   H+ [periplasm] + L-Lysine [periplasm] => H+ [cytosol] + L-Lysine [cytosol]
   Genes: WP_013953997.1

191. Melibiose transport in via symport (periplasm) (MELIBt2pp)
   H+ [periplasm] + Melibiose [periplasm] => H+ [cytosol] + Melibiose [cytosol]

192. Melibiose transport in via antiport (periplasm) (MELIBt3ipp)
   Melibiose [cytosol] + H+ [periplasm] => H+ [cytosol] + Melibiose [periplasm]
   Genes: WP_013956875.1 or WP_013957260.1

193. L-threonine transport via ABC system (periplasm) (THRabcpp)
   ATP [cytosol] + H2O [cytosol] + L-Threonine [periplasm] => ADP [cytosol] + H+ [cytosol] + Phosphate [cytosol] + L-Threonine [cytosol]
   Genes: (WP_010814623.1 and WP_013953595.1 and WP_013957418.1 and WP_013957419.1 and WP_085959683.1) or (WP_010814623.1 and WP_013957418.1 and WP_013957419.1 and WP_013957421.1 and WP_085959683.1) or (WP_010814623.1 and WP_013957418.1 and WP_013957419.1 and WP_013957866.1 and WP_085959683.1)

194. L-threonine efflux transport via proton antiport (periplasm) (THRt2pp)
   L-Threonine [cytosol] + H+ [periplasm] => H+ [cytosol] + L-Threonine [periplasm]
   Genes: WP_013952413.1 or WP_013954071.1